allantoin degradation to glyoxylate II

Organism: Arabidopsis lyrata
Source: AlyrataCyc enzyme list, placed on PMN pathways by enzyme name (computationally predicted pathway/genome database)

Steps:
[allantoin degradation to ureidoglycolate II (ammonia producing)]
1. (S)-(+)-allantoin [out] + H+ [out] => (S)-(+)-allantoin [in] + H+ [in] (TRANS-RXN0-444; location: inner membrane (sensu Gram-negative Bacteria))
   no enzyme is linked to this step in the database
2. (S)-(+)-allantoin + H2O => H+ + allantoate (EC 3.5.2.5; ALLANTOINASE-RXN)
   enzyme: allantoinase, encoded by AL6G48490
3. 2 H+ + allantoate + H2O => (S)-ureidoglycine + ammonium + CO2 (EC 3.5.3.9; ALLANTOATE-DEIMINASE-RXN)
   enzyme: allantoate amidohydrolase, encoded by AL7G33780
4. (S)-ureidoglycine + H2O => (S)-ureidoglycolate + ammonium (EC 3.5.3.26; URUR-RXN)
   enzyme: (S)-ureidoglycine aminohydrolase, encoded by AL7G37660
5. 2 H+ + H2O + (S)-ureidoglycolate => 2 ammonium + CO2 + glyoxylate (EC 3.5.1.116; UREIDOGLYCOLATE-HYDROLASE-RXN)
   enzyme: ureidoglycolate amidohydrolase, encoded by AL307U10020, AL8G16680, AL484U10020

Genes (6): AL6G48490, AL7G33780, AL7G37660, AL307U10020, AL8G16680, AL484U10020

Identifier: PWY-5692
Pathway class: Allantoin Degradation
Sub-pathways: allantoin degradation to ureidoglycolate II (ammonia producing)
Evidence in the reference record: experimental
References: PMID 10860551

Summary (from the reference record of this pathway):
As part of the allantoin degradation pathway, allantoate can be converted to S-ureidoglycolate in two routes. In one route (EC 3.5.3.4) the nitrogen is liberated as urea and in the other (EC 3.5.3.9) it is liberated as ammonia (the later route is performed in two steps, via the intermediate a (-)-ureidoglycine). In addition, there are two possible routes from S-ureidoglycolate to glyoxylate: In one route (EC 4.3.2.3) nitrogen is liberated as urea, and the other (EC 3.5.3.19) it is liberated as ammonia. There has been an ongoing debate which of these routes is used by the soy bean plant Glycine max. Early reports found that different cultivars were utilizing different routes [PMID 16664492, 16664133, 16665292, 16666035, 10944160]. Specifically, [PMID 16666035] reported that this plant is the first organism in which the whole pathway proceeds without production of urea, and this pathway is described here. It should be noted that a later study questioned this statement, suggesting that the previous investigations may have been misled by side effects of the enzyme inhibitor used. That study proposed that both cultivars are utilizing the same degradation pathway, in which the route from allantoate to S-ureidoglycolate involves the production of ammonia, while the conversion of S-ureidoglycolate to glyoxylate was carried out by EC 4.3.2.3, resulting in production of urea [PMID 15020640] (see allantoin degradation to glyoxylate III).
